Photobacterium_phosphoreum_MAG_01_testmultiplegenomes (TheMEMOLab/SalmonMicrobialGenomeAtlas_SMGA): Purine synthesis
Organism: Photobacterium phosphoreum
9 reactions and 8 genes.

1. Phosphoribosylaminoimidazolecarboxamide Formyltransferase (AICART), EC 2.1.2.3
   10-Formyltetrahydrofolate + 5-Amino-1-(5-Phospho-D-ribosyl)imidazole-4-carboxamide <=> 5-Formamido-1-(5-phospho-D-ribosyl)imidazole-4-carboxamide + 5,6,7,8-Tetrahydrofolate  (cytosol)
   Genes: Photobacterium_phosphoreum_MAG_01__testmultiplegenomes.RAST.CDS.422

2. IMP Cyclohydrolase (IMPC), EC 2.1.2.3, 3.5.4.10
   H2O + IMP <=> 5-Formamido-1-(5-phospho-D-ribosyl)imidazole-4-carboxamide  (cytosol)
   Genes: Photobacterium_phosphoreum_MAG_01__testmultiplegenomes.RAST.CDS.422

3. phosphoribosylaminoimidazole carboxylase (mutase rxn) (AIRC3), EC 5.4.99.18
   5-amino-1-(5-phospho-D-ribosyl)imidazole-4-carboxylate <=> 5-phosphoribosyl-5-carboxyaminoimidazole  (cytosol)
   Genes: Photobacterium_phosphoreum_MAG_01__testmultiplegenomes.RAST.CDS.921

4. Glutamine Phosphoribosyldiphosphate Amidotransferase (GLUPRT), EC 2.4.2.14
   L-glutamine + H2O + 5-Phospho-alpha-D-ribose 1-diphosphate => L-glutamate + Diphosphate + 5-Phospho-beta-D-ribosylamine  (cytosol)
   Genes: Photobacterium_phosphoreum_MAG_01__testmultiplegenomes.RAST.CDS.611

5. phosphoribosylglycinamide synthetase (PRAGS)
   ATP + Glycine + 5-Phospho-beta-D-ribosylamine => ADP + N1-(5-Phospho-D-ribosyl)glycinamide + H+ + phosphate  (cytosol)
   Genes: Photobacterium_phosphoreum_MAG_01__testmultiplegenomes.RAST.CDS.423

6. phosphoribosylglycinamide formyltransferase, irreversible (GARFTi)
   10-Formyltetrahydrofolate + N1-(5-Phospho-D-ribosyl)glycinamide => N2-Formyl-N1-(5-phospho-D-ribosyl)glycinamide + H+ + 5,6,7,8-Tetrahydrofolate  (cytosol)
   Genes: Photobacterium_phosphoreum_MAG_01__testmultiplegenomes.RAST.CDS.640

7. Phosphoribosylformylglycinamidine Synthase (PRFGS), EC 6.3.5.3
   ATP + N2-Formyl-N1-(5-phospho-D-ribosyl)glycinamide + L-glutamine + H2O => ADP + 2-(Formamido)-N1-(5-phospho-D-ribosyl)acetamidine + L-glutamate + H+ + phosphate  (cytosol)
   Genes: Photobacterium_phosphoreum_MAG_01__testmultiplegenomes.RAST.CDS.744 and Photobacterium_phosphoreum_MAG_01__testmultiplegenomes.RAST.CDS.744

8. phosphoribosylaminoimidazole synthase (PRAIS), EC 6.3.3.1
   ATP + 2-(Formamido)-N1-(5-phospho-D-ribosyl)acetamidine => ADP + 5-amino-1-(5-phospho-D-ribosyl)imidazole + 2 H+ + phosphate  (cytosol)
   Genes: Photobacterium_phosphoreum_MAG_01__testmultiplegenomes.RAST.CDS.641

9. phosphoribosylaminoimidazole carboxylase (AIRC2), EC 6.3.4.18
   5-amino-1-(5-phospho-D-ribosyl)imidazole + ATP + Bicarbonate => 5-phosphoribosyl-5-carboxyaminoimidazole + ADP + H+ + phosphate  (cytosol)
   Genes: Photobacterium_phosphoreum_MAG_01__testmultiplegenomes.RAST.CDS.920

Genes: Photobacterium_phosphoreum_MAG_01__testmultiplegenomes.RAST.CDS.422, Photobacterium_phosphoreum_MAG_01__testmultiplegenomes.RAST.CDS.920, Photobacterium_phosphoreum_MAG_01__testmultiplegenomes.RAST.CDS.921, Photobacterium_phosphoreum_MAG_01__testmultiplegenomes.RAST.CDS.640, Photobacterium_phosphoreum_MAG_01__testmultiplegenomes.RAST.CDS.611, Photobacterium_phosphoreum_MAG_01__testmultiplegenomes.RAST.CDS.423, Photobacterium_phosphoreum_MAG_01__testmultiplegenomes.RAST.CDS.641, Photobacterium_phosphoreum_MAG_01__testmultiplegenomes.RAST.CDS.744